Organism: Neokomagataea tanensis. Proteins placed by automatic annotation (unreviewed entries).

Sub-pathway: glycine from L-serine
Step 1 of 1: glycine hydroxymethyltransferase (EC 2.1.2.1). Genes: glyA (D5366_10875, A0A4Y6VAT9)
  (6R)-5,10-methylene-5,6,7,8-tetrahydrofolate + glycine + H2O = (6S)-5,6,7,8-tetrahydrofolate + L-serine [RHEA:15481]

Pathway: glycine biosynthesis (amino-acid biosynthesis) in Neokomagataea tanensis.
